Starch and sucrose metabolism - Spirosoma radiotolerans
KEGG pathway srd00500
Organism: Spirosoma radiotolerans (Prokaryotes > Bacteria > Bacteroidota > Spirosoma)
Projected from a reference pathway through KEGG orthologs, so not all of it need apply to this organism.
Only part of this genome's gene assignments is listed here.
Class: Metabolism > Carbohydrate metabolism

## Trehalose biosynthesis, D-glucose-1P => trehalose (module M00565, partly present)
1. D-Glucose 1-phosphate => ADP-glucose. Reaction R00948.
2. ADP-glucose => Amylose. ADP-glucose + Amylose <=> ADP + Amylose (R02421, EC 2.4.1.21). Catalysed by starch synthase: SD10_24065.
3. Amylose <=> Starch (R02110, EC 2.4.1.18). Catalysed by 1,4-alpha-glucan branching enzyme: SD10_19645.
4. Starch => Maltodextrin. Starch + n H2O <=> (n+1) Maltodextrin (R11261, EC 3.2.1.68). Catalysed by isoamylase: SD10_18900.
5. Maltodextrin <=> 1-alpha-D-[(1->4)-alpha-D-Glucosyl](n-1)-alpha-D-glucopyranoside. Reaction R01824.
6. 1-alpha-D-[(1->4)-alpha-D-Glucosyl](n-1)-alpha-D-glucopyranoside => alpha,alpha-Trehalose. 1-alpha-D-[(1->4)-alpha-D-Glucosyl](n-1)-alpha-D-glucopyranoside + H2O <=> alpha,alpha-Trehalose + Maltodextrin (R11256, EC 3.2.1.141). Catalysed by maltooligosyltrehalose trehalohydrolase: SD10_01515, SD10_07705.

## Glycogen biosynthesis, glucose-1P => glycogen/starch (module M00854, partly present)
1. D-Glucose 1-phosphate => UDP-glucose. UTP + D-Glucose 1-phosphate <=> Diphosphate + UDP-glucose (R00289, EC 2.7.7.9). Catalysed by UTP--glucose-1-phosphate uridylyltransferase: SD10_02780.
2. UDP-glucose => Amylose. UDP-glucose + Amylose <=> UDP + Amylose (R00292, EC 2.4.1.11). Catalysed by glycogen synthase: SD10_25640.
3. From the substrate of step 1: D-Glucose 1-phosphate => ADP-glucose. Reaction R00948.
4. ADP-glucose => Amylose. Reaction R02421 (SD10_24065), as in step 2 of module M00565.
5. Amylose => Starch. Reaction R02110 (SD10_19645), as in step 3 of module M00565.

## Further reactions
* Starch => D-Glucose 1-phosphate. Starch + Orthophosphate <=> Amylose + D-Glucose 1-phosphate (R02111, EC 2.4.1.1). Catalysed by 4-alpha-glucanotransferase: SD10_28010.
* D-Glucose 1-phosphate <=> D-Glucose 6-phosphate (R08639, EC 5.4.2.2). Catalysed by phosphoglucomutase: SD10_16870.
* D-Glucose => D-Glucose 6-phosphate. ATP + D-Glucose <=> ADP + D-Glucose 6-phosphate (R00299, EC 2.7.1.2). Catalysed by glucokinase: SD10_05230, SD10_08570, SD10_08810, SD10_27895.
* alpha,alpha-Trehalose => D-Glucose. alpha,alpha-Trehalose + H2O <=> 2 D-Glucose (R00010, EC 3.2.1.28). Catalysed by alpha,alpha-trehalase: SD10_03980, SD10_22805.
* beta-D-Glucose 1-phosphate <=> D-Glucose 6-phosphate (R11310, EC 5.4.2.6). Catalysed by beta-phosphoglucomutase: SD10_15130.
* D-Glucose 6-phosphate <=> D-Fructose 6-phosphate (R00771, EC 5.3.1.9). Catalysed by glucose-6-phosphate isomerase: pgi (SD10_05880).
* UDP-glucose + D-Glucose 6-phosphate => alpha,alpha'-Trehalose 6-phosphate. UDP-glucose + alpha-D-Glucose 6-phosphate <=> UDP + alpha,alpha'-Trehalose 6-phosphate (R02737, EC 2.4.1.15). Catalysed by trehalose 6-phosphate synthase/phosphatase: SD10_07600, SD10_13535.
* alpha,alpha'-Trehalose 6-phosphate => alpha,alpha-Trehalose. alpha,alpha'-Trehalose 6-phosphate + H2O <=> alpha,alpha-Trehalose + Orthophosphate (R02778, EC 3.1.3.12). Catalysed by trehalose 6-phosphate synthase/phosphatase: SD10_07600, SD10_13535.
* alpha-Maltose 1-phosphate => Amylose. alpha-Maltose 1-phosphate + Amylose(n) <=> Orthophosphate + Amylose(n+2) (R09994, EC 2.4.99.16). Catalysed by starch synthase (maltosyl-transferring): SD10_21815.
* Cellobiose => D-Glucose. Cellobiose + H2O <=> 2 D-Glucose (R00306, EC 3.2.1.21). Catalysed by beta-glucosidase: SD10_15865; beta-glucosidase: SD10_12825.
* Cellulose => Cellodextrin. Cellulose + H2O <=> Cellulose + Cellodextrin (R11307, EC 3.2.1.4). Catalysed by endoglucanase: SD10_07045, SD10_09945, SD10_11725, SD10_17490, SD10_24375.
* Cellodextrin => Cellobiose + D-Glucose. Cellodextrin + (n-2) H2O <=> (n-2) D-Glucose + Cellobiose (R02887, EC 3.2.1.21). Catalysed by beta-glucosidase: SD10_15865; beta-glucosidase: SD10_12825.
* Cellodextrin <=> Cellobiose (R11308, EC 3.2.1.4). Catalysed by endoglucanase: SD10_07045, SD10_09945, SD10_11725, SD10_17490, SD10_24375.
* ADP-glucose => D-Glucose 1-phosphate. ADP-glucose + H2O <=> AMP + D-Glucose 1-phosphate (R00951, EC 3.6.1.21). Catalysed by ADP-sugar diphosphatase: SD10_07725, SD10_25465.
* Starch <=> Dextrin + Maltose (R02112, EC 3.2.1.1). Catalysed by alpha-amylase: SD10_05305; maltose alpha-D-glucosyltransferase / alpha-amylase: SD10_13540, SD10_19640, SD10_21750.
* Maltose => D-Glucose. Maltose + H2O <=> 2 D-Glucose (R00028, EC 3.2.1.20). Catalysed by alpha-glucosidase: SD10_04935, SD10_21735.
* Maltose => D-Glucose + beta-D-Glucose 1-phosphate. Maltose + Orthophosphate <=> D-Glucose + beta-D-Glucose 1-phosphate (R01555, EC 2.4.1.8). Catalysed by maltose phosphorylase: SD10_11170.
* Maltose <=> alpha,alpha-Trehalose (R01557, EC 5.4.99.16). Catalysed by maltose alpha-D-glucosyltransferase / alpha-amylase: SD10_13540, SD10_19640, SD10_21750.
* Maltose => D-Glucose + Amylose. Amylose + n D-Glucose <=> n Maltose (R05196, EC 2.4.1.25). Catalysed by 4-alpha-glucanotransferase: SD10_28010.
* Maltodextrin => Maltose. Maltodextrin + H2O <=> Maltose (R11262, EC 3.2.1.1). Catalysed by alpha-amylase: SD10_05305; maltose alpha-D-glucosyltransferase / alpha-amylase: SD10_13540, SD10_19640, SD10_21750.
* Sucrose => D-Glucose + D-Fructose. Sucrose + H2O <=> D-Fructose + D-Glucose (R00801, EC 3.2.1.20). Catalysed by alpha-glucosidase: SD10_04935, SD10_21735.
* D-Fructose => D-Fructose 6-phosphate. ATP + D-Fructose <=> ADP + D-Fructose 6-phosphate (R00760, EC 2.7.1.4). Catalysed by fructokinase: SD10_10190, SD10_17150.
* beta-D-Glucoside => D-Glucose. beta-D-Glucoside + H2O <=> D-Glucose + ROH (R03527, EC 3.2.1.21). Catalysed by beta-glucosidase: SD10_15865; beta-glucosidase: SD10_12825.
